Pathway: Biotin metabolism - Imperialibacter sp. tig00000051
KEGG pathway imp00780
Organism: Imperialibacter sp. tig00000051 (Prokaryotes > Bacteria > Bacteroidota > Imperialibacter)
The steps and any description are KEGG's general ones. This genome's genes are matched to them by orthology.
Only part of this genome's gene assignments is listed here.
Class: Metabolism > Metabolism of cofactors and vitamins

[Reactions]
  Malonyl-[acp] methyl ester => 3-Ketoglutaryl-[acp] methyl ester. Malonyl-[acp] methyl ester + Malonyl-[acyl-carrier protein] <=> 3-Ketoglutaryl-[acp] methyl ester + CO2 + Acyl-carrier protein (R10115, EC 2.3.1.179). Catalysed by 3-oxoacyl-[acyl-carrier-protein] synthase II: fabF (ACMVP2_16930), fabF (ACMVP2_17900).
  3-Ketoglutaryl-[acp] methyl ester => 3-Hydroxyglutaryl-[acp] methyl ester. 3-Ketoglutaryl-[acp] methyl ester + NADPH + H+ <=> 3-Hydroxyglutaryl-[acp] methyl ester + NADP+ (R10116, EC 1.1.1.100). Catalysed by 3-oxoacyl-[acyl-carrier protein] reductase: fabG (ACMVP2_13980).
  Glutaryl-[acp] methyl ester => 3-Ketopimeloyl-[acp] methyl ester. Glutaryl-[acp] methyl ester + Malonyl-[acyl-carrier protein] <=> 3-Ketopimeloyl-[acp] methyl ester + CO2 + Acyl-carrier protein (R10119, EC 2.3.1.179). Catalysed by 3-oxoacyl-[acyl-carrier-protein] synthase II: fabF.
  3-Ketopimeloyl-[acp] methyl ester => 3-Hydroxypimeloyl-[acp] methyl ester. 3-Ketopimeloyl-[acp] methyl ester + NADPH + H+ <=> 3-Hydroxypimeloyl-[acp] methyl ester + NADP+ (R10120, EC 1.1.1.100). Catalysed by 3-oxoacyl-[acyl-carrier protein] reductase: fabG.
  7,8-Diaminononanoate => Dethiobiotin. ATP + 7,8-Diaminononanoate + CO2 <=> ADP + Orthophosphate + Dethiobiotin (R03182, EC 6.3.3.3). Catalysed by dethiobiotin synthetase: bioD (ACMVP2_01045).
  Dethiobiotin => Biotin. Dethiobiotin + Sulfur donor + 2 S-Adenosyl-L-methionine + 2 e- + 2 H+ <=> Biotin + 2 L-Methionine + 2 5'-Deoxyadenosine (R01078, EC 2.8.1.6). Catalysed by biotin synthase: bioB (ACMVP2_04105).
  8-Amino-7-(carboxyamino)nonanoate => Dethiobiotin. 8-Amino-7-(carboxyamino)nonanoate + ATP <=> Dethiobiotin + ADP + Orthophosphate (R12934, EC 6.3.3.3). Catalysed by dethiobiotin synthetase: bioD.

[Modules complete in this genome]
  Biotin biosynthesis, pimeloyl-ACP/CoA => biotin (M00123)
